# Cationic antimicrobial peptide (CAMP) resistance - Paradevosia tibetensis
KEGG pathway yti01503
Organism: Paradevosia tibetensis (Prokaryotes > Bacteria > Alphaproteobacteria > Paradevosia)
The steps and any description are KEGG's general ones. This genome's genes are matched to them by orthology.
Class: Human Diseases > Drug resistance: antimicrobial

Cationic antimicrobial peptides (CAMPs) play an important role in host defense against microbial infection and are key components of the innate immune response. These are found among all classes of life ranging from prokaryotes to humans. In addition to the natural peptides, thousands of synthetic variants have been produced. CAMPs weaken the integrity of the bacterial inner and outer membranes and subsequently kill bacterial cells. On the other hand, bacteria have developed a number of mechanisms against CAMPs. These resistance mechanisms include decreased affinity to CAMPs by substitution of anionic cell surface constituents with cationic molecules; biosynthesis and crosslinking of cell envelope components; external trapping mechanisms that bind or neutralize the CAMPs by direct secretion of proteins, or the release of CAMPs binding molecules from the host cell surface; membrane efflux pumps; and production of peptidases.

Interactions and regulation (reference wiring, genes placed by orthology)
- Key: -> activation, -| inhibition, => induced expression, =| repressed expression, --- binding, -+- dissociation, ..> indirect effect, -/- lost interaction, ... state change.
- FNA67_17145 [acrA] --- FNA67_11505 [tolC]/FNA67_10165 [tolC]
- lpxA -> KDO2-lipid A

Genes
- FNA67_11935: AMIN domain-containing protein [K01448; EC 3.5.1.28]
- FNA67_12395: PDZ domain-containing protein [K04771; EC 3.4.21.107]
- FNA67_14690: Do family serine endopeptidase [K04771; EC 3.4.21.107]
- FNA67_06670: Do family serine endopeptidase [K04771; EC 3.4.21.107]
- FNA67_17145: efflux RND transporter periplasmic adaptor subunit [K03585]
- FNA67_11505: TolC family outer membrane protein [K12340]
- FNA67_10165: TolC family protein [K12340]
- lpxA (FNA67_10090): acyl-ACP--UDP-N-acetylglucosamine O-acyltransferase [K00677; EC 2.3.1.129]
